RNA processing > pre-mRNA splicing > U12-type-intron-specific minor spliceosome > U11 small nuclear ribonucleoprotein particle (snRNP) > protein factor (U11-35K)
Coffea canephora, MapMan bin assignment (PLAZA 5.0)

Identifier: 16.2.4.1.1
Parent bin: RNA processing > pre-mRNA splicing > U12-type-intron-specific minor spliceosome > U11 small nuclear ribonucleoprotein particle (snRNP)

Genes assigned to this bin (1):
- Cc03_g15010
